Organism: Aspergillus bombycis. Proteins placed by automatic annotation (unreviewed entries).

Sub-pathway: L-histidine from 5-phospho-alpha-D-ribose 1-diphosphate
Step 1 of 9: ATP phosphoribosyltransferase (EC 2.4.2.17). Genes: ABOM_006267 (A0A1F8A2I9)
  1-(5-phospho-beta-D-ribosyl)-ATP + diphosphate = 5-phospho-alpha-D-ribose 1-diphosphate + ATP [RHEA:18473]
Step 3 of 9: phosphoribosyl-AMP cyclohydrolase (EC 3.5.4.19); phosphoribosyl-ATP diphosphatase (EC 3.6.1.31); histidinol dehydrogenase (EC 1.1.1.23). Genes: ABOM_001391 (A0A1F8AEA2)
  1-(5-phospho-beta-D-ribosyl)-5'-AMP + H2O = 1-(5-phospho-beta-D-ribosyl)-5-[(5-phospho-beta-D-ribosylamino)methylideneamino]imidazole-4-carboxamide [RHEA:20049]
  1-(5-phospho-beta-D-ribosyl)-ATP + H2O = 1-(5-phospho-beta-D-ribosyl)-5'-AMP + diphosphate + H(+) [RHEA:22828]
  L-histidinol + 2 NAD(+) + H2O = L-histidine + 2 NADH + 3 H(+) [RHEA:20641]
Step 5 of 9: imidazole glycerol-phosphate synthase (EC 4.3.2.10); glutaminase (EC 3.5.1.2). Genes: ABOM_012217 (A0A1F7ZIB5)
  5-[(5-phospho-1-deoxy-D-ribulos-1-ylimino)methylamino]-1-(5-phospho-beta-D-ribosyl)imidazole-4-carboxamide + L-glutamine = D-erythro-1-(imidazol-4-yl)glycerol 3-phosphate + 5-amino-1-(5-phospho-beta-D-ribosyl)imidazole-4-carboxamide + L-glutamate + H(+) [RHEA:24793]
  L-glutamine + H2O = L-glutamate + NH4(+) [RHEA:15889]
Step 6 of 9: imidazoleglycerol-phosphate dehydratase (EC 4.2.1.19). Genes: ABOM_012188 (A0A1F7ZIN5)
  D-erythro-1-(imidazol-4-yl)glycerol 3-phosphate = 3-(imidazol-4-yl)-2-oxopropyl phosphate + H2O [RHEA:11040]
Step 8 of 9: histidinol-phosphatase (EC 3.1.3.15). Genes: ABOM_010494 (A0A1F7ZNB8), ABOM_006646 (A0A1F8A093)
  L-histidinol phosphate + H2O = L-histidinol + phosphate [RHEA:14465]

Not placed at a step:
Other members. Genes: ABOM_009056 (A0A1F7ZT38), ABOM_006255 (A0A1F8A2H4)

Pathway: L-histidine biosynthesis (amino-acid biosynthesis) in Aspergillus bombycis.
